Organism: Arabis alpina
Source: PlantRegMap
Method: promoter motif matches that lie in conserved elements or pass the FunTFBS conservation filter

Targets with a functional binding site (FunTFBS) (99):
AALP_AA1G041900, AALP_AA1G073700, AALP_AA1G073800, AALP_AA1G183500, AALP_AA1G183900, AALP_AA1G217200, AALP_AA1G225800, AALP_AA1G240900, AALP_AA1G253600, AALP_AA1G287700, AALP_AA2G031400, AALP_AA2G034500, AALP_AA2G047800, AALP_AA2G047900, AALP_AA2G049200, AALP_AA2G094900, AALP_AA2G217900, AALP_AA3G023300, AALP_AA3G044700, AALP_AA3G055000, AALP_AA3G066300, AALP_AA3G092700, AALP_AA3G097200, AALP_AA3G103400, AALP_AA3G103500,
AALP_AA3G157300, AALP_AA3G176300, AALP_AA3G211400, AALP_AA3G211500, AALP_AA3G213100, AALP_AA3G218800, AALP_AA3G218900, AALP_AA3G225400, AALP_AA3G243100, AALP_AA3G306800, AALP_AA3G325200, AALP_AA3G328700, AALP_AA4G025100, AALP_AA4G060900, AALP_AA4G098900, AALP_AA4G166500, AALP_AA4G195600, AALP_AA4G214000, AALP_AA5G039300, AALP_AA5G108500, AALP_AA5G117400, AALP_AA5G173700, AALP_AA5G182400, AALP_AA5G203400, AALP_AA5G218600,
AALP_AA5G236400, AALP_AA5G243000, AALP_AA5G270100, AALP_AA6G003500, AALP_AA6G024700, AALP_AA6G032200, AALP_AA6G111700, AALP_AA6G117800, AALP_AA6G121900, AALP_AA6G136700, AALP_AA6G136800, AALP_AA6G160700, AALP_AA6G170000, AALP_AA6G210400, AALP_AA6G248600, AALP_AA6G251700, AALP_AA6G283500, AALP_AA6G283600, AALP_AA7G007100, AALP_AA7G011000, AALP_AA7G035900, AALP_AA7G073000, AALP_AA7G141200, AALP_AA7G178400, AALP_AA7G190500,
AALP_AA7G222300, AALP_AA8G014700, AALP_AA8G046300, AALP_AA8G060600, AALP_AA8G104500, AALP_AA8G139700, AALP_AA8G204800, AALP_AA8G204900, AALP_AA8G205000, AALP_AA8G307400, AALP_AA8G307500, AALP_AA8G307600, AALP_AA8G307700, AALP_AA8G340900, AALP_AA8G363400, AALP_AA8G371700, AALP_AA8G371800, AALP_AA8G445000, AALP_AA8G497000, AALP_AAs42556U000600, AALP_AAs54367U000900, MCM7, PFK, TOP6A

Targets with a motif in a conserved element (196):
AALP_AA1G015300, AALP_AA1G036200, AALP_AA1G065900, AALP_AA1G080200, AALP_AA1G097000, AALP_AA1G098500, AALP_AA1G104200, AALP_AA1G104300, AALP_AA1G104600, AALP_AA1G135500, AALP_AA1G145400, AALP_AA1G156100, AALP_AA1G160700, AALP_AA1G167800, AALP_AA1G202100, AALP_AA1G238000, AALP_AA1G241100, AALP_AA1G278900, AALP_AA1G284600, AALP_AA1G287800, AALP_AA1G297800, AALP_AA1G300000, AALP_AA1G314800, AALP_AA1G318100, AALP_AA1G341900,
AALP_AA1G350100, AALP_AA2G013000, AALP_AA2G057700, AALP_AA2G060700, AALP_AA2G071600, AALP_AA2G081900, AALP_AA2G083100, AALP_AA2G088100, AALP_AA2G100400, AALP_AA2G193300, AALP_AA2G216000, AALP_AA2G216400, AALP_AA2G220400, AALP_AA2G221800, AALP_AA2G230500, AALP_AA2G242000, AALP_AA2G244700, AALP_AA2G244800, AALP_AA2G251000, AALP_AA2G258700, AALP_AA3G040800, AALP_AA3G053300, AALP_AA3G054600, AALP_AA3G056700, AALP_AA3G063600,
AALP_AA3G081300, AALP_AA3G082100, AALP_AA3G086800, AALP_AA3G111900, AALP_AA3G122300, AALP_AA3G133200, AALP_AA3G133300, AALP_AA3G138000, AALP_AA3G163900, AALP_AA3G170000, AALP_AA3G170100, AALP_AA3G201500, AALP_AA3G210200, AALP_AA3G220100, AALP_AA3G239200, AALP_AA3G268500, AALP_AA3G305100, AALP_AA3G332600, AALP_AA3G366000, AALP_AA3G368700, AALP_AA3G374700, AALP_AA4G008900, AALP_AA4G015700, AALP_AA4G034200, AALP_AA4G072300,
AALP_AA4G075800, AALP_AA4G119900, AALP_AA4G128400, AALP_AA4G151900, AALP_AA4G165200, AALP_AA4G169200, AALP_AA4G175000, AALP_AA4G196600, AALP_AA4G205800, AALP_AA4G205900, AALP_AA4G238700, AALP_AA4G248500, AALP_AA4G254800, AALP_AA4G254900, AALP_AA4G256600, AALP_AA4G262900, AALP_AA4G263600, AALP_AA4G271400, AALP_AA5G018200, AALP_AA5G028800, AALP_AA5G048700, AALP_AA5G048800, AALP_AA5G072400, AALP_AA5G114800, AALP_AA5G117500,
AALP_AA5G148600, AALP_AA5G155300, AALP_AA5G205500, AALP_AA5G211300, AALP_AA5G211400, AALP_AA5G265200, AALP_AA5G276100, AALP_AA5G276200, AALP_AA6G067900, AALP_AA6G077500, AALP_AA6G078100, AALP_AA6G087600, AALP_AA6G093600, AALP_AA6G094900, AALP_AA6G095600, AALP_AA6G102800, AALP_AA6G123400, AALP_AA6G149300, AALP_AA6G149900, AALP_AA6G268400, AALP_AA6G272100, AALP_AA6G280800, AALP_AA6G283200, AALP_AA6G312900, AALP_AA6G314800,
AALP_AA6G315000, AALP_AA6G315100, AALP_AA6G315500, AALP_AA6G335300, AALP_AA7G001000, AALP_AA7G010900, AALP_AA7G019400, AALP_AA7G027700, AALP_AA7G068500, AALP_AA7G070800, AALP_AA7G070900, AALP_AA7G085300, AALP_AA7G115000, AALP_AA7G153000, AALP_AA7G163300, AALP_AA7G192800, AALP_AA7G241700, AALP_AA8G012800, AALP_AA8G012900, AALP_AA8G013900, AALP_AA8G018700, AALP_AA8G069400, AALP_AA8G095200, AALP_AA8G140200, AALP_AA8G143900,
AALP_AA8G158900, AALP_AA8G159000, AALP_AA8G165900, AALP_AA8G176600, AALP_AA8G177100, AALP_AA8G207900, AALP_AA8G208600, AALP_AA8G221700, AALP_AA8G221800, AALP_AA8G230100, AALP_AA8G248600, AALP_AA8G257900, AALP_AA8G266400, AALP_AA8G299500, AALP_AA8G326300, AALP_AA8G339900, AALP_AA8G342100, AALP_AA8G355400, AALP_AA8G362500, AALP_AA8G406500, AALP_AA8G406600, AALP_AA8G419200, AALP_AA8G421500, AALP_AA8G433000, AALP_AA8G448200,
AALP_AA8G453600, AALP_AA8G461400, AALP_AA8G463800, AALP_AA8G463900, AALP_AA8G470600, AALP_AA8G471700, AALP_AA8G479400, AALP_AA8G481400, AALP_AA8G492000, AALP_AA8G501000, AALP_AA8G508900, AALP_AA8G510600, AALP_AA8G510700, AALP_AAs39978U000300, AALP_AAs48252U000600, AALP_AAs51800U000100, AALP_AAs60093U000100, AALP_AAs64694U000400, AALP_AAs66747U000600, AALP_AAs73268U000100, MLO

Regulon: AALP_AA8G152700 targets
